16bestgem Saccharina japonica: leukotriene biosynthesis
Organism: Saccharina japonica
4 reactions and 6 genes.

1. (7E,9E,11Z,14Z)-(5S,6S)-5,6-Epoxyicosa-7,9,11,14-tetraenoate (LEUKOTRIENE-A4-HYDROLASE-RXN)
   leukotriene A4 + H2O → leukotriene B4  (cytosol)
   Genes: (SJ14289) or (SJ15410)

2. leukotriene-C4 synthase (LEUKOTRIENE-C4-SYNTHASE-RXN)
   leukotriene A4 + glutathione → leukotriene C4  (cytosol)
   Genes: SJ14909

3. leukotriene-C4 gamma-glutamyl transferase (RXN66-336)
   leukotriene C4 + a proteinogenic amino acid → an α-(γ-L-glutamyl)-L-amino acid + leukotriene D4  (cytosol)
   Genes: SJ08598 and SJ08599

4. LTD4 dipeptidase (RXN66-337)
   leukotriene D4 + H2O → glycine + leukotriene E4  (cytosol)
   Genes: SJ06174